Isopentenyl diphosphate biosynthesis via DXP pathway in Pinus massoniana

Class: Isoprenoid biosynthesis. Proteins placed by automatic annotation (unreviewed entries).

Sub-pathway: isopentenyl diphosphate from 1-deoxy-D-xylulose 5-phosphate
Step 1 of 6: 1-deoxy-D-xylulose-5-phosphate reductoisomerase (EC 1.1.1.267). Genes: A0A6B9J8G8
  2-C-methyl-D-erythritol 4-phosphate + NADP(+) = 1-deoxy-D-xylulose 5-phosphate + NADPH + H(+) [RHEA:13717]
